A KEGG organism pathway
Organism: Gaoshiqia hydrogeniformans (Prokaryotes > Bacteria > Bacteroidota > Gaoshiqia)
Genes are placed on KEGG's reference pathway by orthology. The organism may not use every step.
Only part of this genome's gene assignments is listed here.

Genes
* mraY (ACOIT5_12295): phospho-N-acetylmuramoyl-pentapeptide-transferase [K01000; EC 2.7.8.13]
* murG (ACOIT5_12310): UDP-N-acetylglucosamine--N-acetylmuramyl-(pentapeptide) pyrophosphoryl-undecaprenol N-acetylglucosamine transferase [K02563; EC 2.4.1.227]

The pathway described above: Vancomycin resistance - Gaoshiqia hydrogeniformans
KEGG pathway ghy01502
Class: Human Diseases > Drug resistance: antimicrobial
